RNA polymerase in Emergencia timonensis CE91-St48

Genome GCF_022845775.1 (Clostridia); 8 of 16 orthologous groups present.

- RpoA, DNA-directed RNA polymerase, alpha subunit/40 kD subunit (COG0202): MWM00_RS18530 (WP_067532774.1, 314 aa)
- RpoB, DNA-directed RNA polymerase, beta subunit/140 kD subunit (COG0085): MWM00_RS18920 (WP_067532977.1, 1224 aa)
- RpoC, DNA-directed RNA polymerase, beta' subunit/160 kD subunit (COG0086): MWM00_RS18915 (WP_118336741.1, 1263 aa)
- RpoD, DNA-directed RNA polymerase, sigma subunit (sigma70/sigma32) (COG0568): MWM00_RS09985 (WP_067543542.1, 379 aa)
- RpoE, DNA-directed RNA polymerase specialized sigma subunit, sigma24 family (COG1595): MWM00_RS00480 (WP_118335790.1, 157 aa), MWM00_RS00580 (WP_067534072.1, 180 aa), MWM00_RS00640 (WP_118335807.1, 178 aa), MWM00_RS01545 (WP_067534621.1, 187 aa), MWM00_RS03810 (WP_118336406.1, 156 aa), MWM00_RS04575 (WP_067536317.1, 187 aa), MWM00_RS10205 (WP_227142581.1, 173 aa), MWM00_RS11275 (WP_067541290.1, 159 aa), MWM00_RS12785 (WP_118333842.1, 159 aa), MWM00_RS12805 (WP_118333839.1, 181 aa), MWM00_RS13225 (WP_067543414.1, 286 aa), MWM00_RS13890 (WP_067540117.1, 179 aa), MWM00_RS14175 (WP_067540013.1, 186 aa), MWM00_RS14775 (WP_182435448.1, 158 aa), MWM00_RS17535 (WP_118336297.1, 182 aa), MWM00_RS17910 (WP_118336341.1, 174 aa), MWM00_RS18990 (WP_118336734.1, 171 aa), MWM00_RS19010 (WP_067533029.1, 206 aa)
- RpoN, DNA-directed RNA polymerase specialized sigma subunit, sigma54 homolog (COG1508): MWM00_RS10305 (WP_067541649.1, 453 aa)
- RpoZ, DNA-directed RNA polymerase, subunit K/omega (COG1758): MWM00_RS07690 (WP_067542943.1, 70 aa)
- FliA, DNA-directed RNA polymerase specialized sigma subunit (COG1191): MWM00_RS00035 (WP_118335691.1, 244 aa)
Not found in this genome: RpoE (COG3343), RpoEps (COG5503), RpoF (COG1460), RPB5 (COG2012), RPB7 (COG1095), RPB9 (COG1594), RPB11 (COG1761), RPC10 (COG1996)
